Organism: Malus domestica
Source: MapMan bin assignment (PLAZA 5.0)

Genes assigned to this bin (2):
- MD08G1125900
- MD15G1105700

MapMan bin: Cell cycle organisation > organellar DNA replication > type-Ia DNA topoisomerase
Identifier: 13.5.4
Parent bin: Cell cycle organisation > organellar DNA replication
